Glycerophospholipid metabolism in Rhodococcus triatomae DSM 44892
Subsystem of EMBL GEMs Rhodococcus triatomae DSM 44892, a genome-scale metabolic model of Rhodococcus triatomae DSM 44892. It holds 78 reactions and 18 genes.
The model file names no subsystems; reactions are grouped by the subsystem or pathway that their identifiers have in BiGG, VMH, KEGG or MetaCyc, so a group may be only a fragment of its pathway.

- Dodecanoyl-ACP (n-C12:0ACP) + H+ + Phosphate → Acyl carrier protein + Dodecanoly-phosphate (n-C12:0) in the cytosol. Acyl-(acyl carrier protein):phosphate acyltransferase (C12:0), no gene assigned.
- Dodecanoly-phosphate (n-C12:0) + H2O → Dodecanoate (n-C12:0) + 2 H+ + Phosphate in the cytosol. Acylphosphatase (C12:0), encoded by WP_072739644.1.
- 2-Acyl-sn-glycero-3-phosphoethanolamine (n-C12:0) + ATP + Dodecanoate (n-C12:0) → AMP + Phosphatidylethanolamine (didodecanoyl, n-C12:0) + Diphosphate in the cytosol. 2-acyl-glycerophospho-ethanolamine acyltransferase (n-C12:0), encoded by WP_072736799.1.
- 2-Acyl-sn-glycero-3-phosphoglycerol (n-C12:0) + ATP + Dodecanoate (n-C12:0) → AMP + Phosphatidylglycerol (didodecanoyl, n-C12:0) + Diphosphate in the cytosol. 2-acyl-glycerophospho-glycerol acyltransferase (n-C12:0), encoded by WP_072736799.1.
- H+ + Phosphate + Cis-tetradec-7-enoyl-[acyl-carrier protein] (n-C14:1) → Acyl carrier protein + Tetradecanoyl-phosphate (n-C14:1) in the cytosol. Acyl-(acyl carrier protein):phosphate acyltransferase (C14:1), no gene assigned.
- H2O + Tetradecanoyl-phosphate (n-C14:1) → 2 H+ + Phosphate + Tetradecenoate (n-C14:1) in the cytosol. Acylphosphatase (C14:1), encoded by WP_072739644.1.
- 2-Acyl-sn-glycero-3-phosphoethanolamine (n-C14:1) + ATP + Tetradecenoate (n-C14:1) → AMP + Phosphatidylethanolamine (ditetradec-7-enoyl, n-C14:1) + Diphosphate in the cytosol. 2-acyl-glycerophospho-ethanolamine acyltransferase (n-C14:1), encoded by WP_072736799.1.
- 2-Acyl-sn-glycero-3-phosphoglycerol (n-C14:1) + ATP + Tetradecenoate (n-C14:1) → AMP + Phosphatidylglycerol (ditetradec-7-enoyl, n-C14:1) + Diphosphate in the cytosol. 2-acyl-glycerophospho-glycerol acyltransferase (n-C14:1), encoded by WP_072736799.1.
- H+ + Cis-hexadec-9-enoyl-[acyl-carrier protein] (n-C16:1) + Phosphate → Acyl carrier protein + Hexadecanoyl-phosphate (n-C16:1) in the cytosol. Acyl-(acyl carrier protein):phosphate acyltransferase (C16:1), no gene assigned.
- H2O + Hexadecanoyl-phosphate (n-C16:1) → 2 H+ + Hexadecenoate (n-C16:1) + Phosphate in the cytosol. Acylphosphatase (C16:1), encoded by WP_072739644.1.
- 2-Acyl-sn-glycero-3-phosphoethanolamine (n-C16:1) + ATP + Hexadecenoate (n-C16:1) → AMP + Phosphatidylethanolamine (dihexadec-9enoyl, n-C16:1) + Diphosphate in the cytosol. 2-acyl-glycerophospho-ethanolamine acyltransferase (n-C16:1), encoded by WP_072736799.1.
- 2-Acyl-sn-glycero-3-phosphoglycerol (n-C16:1) + ATP + Hexadecenoate (n-C16:1) → AMP + Phosphatidylglycerol (dihexadec-9-enoyl, n-C16:1) + Diphosphate in the cytosol. 2-acyl-glycerophospho-glycerol acyltransferase (n-C16:1), encoded by WP_072736799.1.
- H+ + Cis-octadec-11-enoyl-[acyl-carrier protein] (n-C18:1) + Phosphate → Acyl carrier protein + Octadecanoyl-phosphate (n-C18:1) in the cytosol. Acyl-(acyl carrier protein):phosphate acyltransferase (C18:1), no gene assigned.
- H2O + Octadecanoyl-phosphate (n-C18:1) → 2 H+ + Octadecenoate (n-C18:1) + Phosphate in the cytosol. Acylphosphatase (C18:1), encoded by WP_072739644.1.
- 2-Acyl-sn-glycero-3-phosphoethanolamine (n-C18:1) + ATP + Octadecenoate (n-C18:1) → AMP + Phosphatidylethanolamine (dioctadec-11-enoyl, n-C18:1) + Diphosphate in the cytosol. 2-acyl-glycerophospho-ethanolamine acyltransferase (n-C18:1), encoded by WP_072736799.1.
- 2-Acyl-sn-glycero-3-phosphoglycerol (n-C18:1) + ATP + Octadecenoate (n-C18:1) → AMP + Phosphatidylglycerol (dioctadec-11-enoyl, n-C18:1) + Diphosphate in the cytosol. 2-acyl-glycerophospho-glycerol acyltransferase (n-C18:1), encoded by WP_072736799.1.
- 1,2-Diacyl-sn-glycerol (dihexadecanoyl, n-C16:0) + ATP → ADP + H+ + 1,2-dihexadecanoyl-sn-glycerol 3-phosphate in the cytosol. Diacylglycerol kinase (n-C16:0) (EC 2.7.1.107), encoded by WP_072737582.1 or WP_072738438.1.
- CTP + H+ + 1,2-dihexadecanoyl-sn-glycerol 3-phosphate → CDP-1,2-dihexadecanoylglycerol + Diphosphate in the cytosol. CDP-diacylglycerol synthetase (n-C16:0) (EC 2.7.7.41), encoded by WP_072740384.1 or WP_083343267.1.
- CDP-1,2-dihexadecanoylglycerol + Myo-Inositol → CMP + H+ + Phosphatidyl 1D myo inositol in the cytosol. CDPPT160, encoded by WP_072738122.1.
- CDP-1,2-dihexadecanoylglycerol + L-Serine → CMP + H+ + Phosphatidylserine (dihexadecanoyl, n-C16:0) in the cytosol. Phosphatidylserine syntase (n-C16:0) (EC 2.7.8.8), encoded by WP_072739010.1.
- H+ + Phosphatidylserine (dihexadecanoyl, n-C16:0) → CO2 + Phosphatidylethanolamine (dihexadecanoyl, n-C16:0) in the cytosol. Phosphatidylserine decarboxylase (n-C16:0) (EC 4.1.1.65), encoded by WP_072739011.1.
- 1,2-Diacyl-sn-glycerol (dioctadecanoyl, n-C18:0) + ATP → ADP + H+ + 1,2-dioctadecanoyl-sn-glycerol 3-phosphate in the cytosol. Diacylglycerol kinase (n-C18:0), encoded by WP_072737582.1.
- CTP + H+ + 1,2-dioctadecanoyl-sn-glycerol 3-phosphate → CDP-1,2-dioctadecanoylglycerol + Diphosphate in the cytosol. CDP-diacylglycerol synthetase (n-C18:0) (EC 2.7.7.41), encoded by WP_072740384.1.
- CDP-1,2-dioctadecanoylglycerol + L-Serine → CMP + H+ + Phosphatidylserine (dioctadecanoyl, n-C18:0) in the cytosol. Phosphatidylserine syntase (n-C18:0) (EC 2.7.8.8), encoded by WP_072739010.1.
- H+ + Phosphatidylserine (dioctadecanoyl, n-C18:0) → CO2 + Phosphatidylethanolamine (dioctadecanoyl, n-C18:0) in the cytosol. Phosphatidylserine decarboxylase (n-C18:0) (EC 4.1.1.65), encoded by WP_072739011.1.
- 2-dodecanoyl-sn-glycerol 3-phosphate + H2O → Dodecanoate (n-C12:0) + Glycerol 3-phosphate + 2 H+ in the cytosol. Lysophospholipase L2 (2-acylglycerophosphotidate, n-C12:0) (EC 3.1.1.5), no gene assigned.
- Dodecanoyl-ACP (n-C12:0ACP) + Glycerol 3-phosphate → 1-dodecanoyl-sn-glycerol 3-phosphate + Acyl carrier protein in the cytosol. Glycerol-3-phosphate acyltransferase (C12:0) (EC 2.3.1.15), no gene assigned.
- 1-dodecanoyl-sn-glycerol 3-phosphate + Dodecanoyl-ACP (n-C12:0ACP) → Acyl carrier protein + 1,2-didodecanoyl-sn-glycerol 3-phosphate in the cytosol. 1-tetradecanoyl-sn-glycerol 3-phosphate O-acyltransferase (n-C12:0) (EC 2.3.1.51), encoded by WP_072736646.1.
- Glycerol 3-phosphate + Myristoyl-ACP (n-C14:0ACP) → 1-tetradecanoyl-sn-glycerol 3-phosphate + Acyl carrier protein in the cytosol. Glycerol-3-phosphate acyltransferase (C14:0) (EC 2.3.1.15), no gene assigned.
- 1-tetradecanoyl-sn-glycerol 3-phosphate + Myristoyl-ACP (n-C14:0ACP) → Acyl carrier protein + 1,2-ditetradecanoyl-sn-glycerol 3-phosphate in the cytosol. 1-tetradecanoyl-sn-glycerol 3-phosphate O-acyltransferase (n-C14:0) (EC 2.3.1.51), encoded by WP_072736646.1.
- Glycerol 3-phosphate + Cis-tetradec-7-enoyl-[acyl-carrier protein] (n-C14:1) → 1-tetradec-7-enoyl-sn-glycerol 3-phosphate + Acyl carrier protein in the cytosol. Glycerol-3-phosphate acyltransferase (C14:1) (EC 2.3.1.15), no gene assigned.
- 1-tetradec-7-enoyl-sn-glycerol 3-phosphate + Cis-tetradec-7-enoyl-[acyl-carrier protein] (n-C14:1) → Acyl carrier protein + 1,2-ditetradec-7-enoyl-sn-glycerol 3-phosphate in the cytosol. 1-tetradec-7-enoyl-sn-glycerol 3-phosphate O-acyltransferase (n-C14:1) (EC 2.3.1.51), encoded by WP_072736646.1.
- Glycerol 3-phosphate + Palmitoyl-ACP (n-C16:0ACP) → 1-hexadecanoyl-sn-glycerol 3-phosphate + Acyl carrier protein in the cytosol. Glycerol-3-phosphate acyltransferase (C16:0) (EC 2.3.1.15), no gene assigned.
- 1-hexadecanoyl-sn-glycerol 3-phosphate + Palmitoyl-ACP (n-C16:0ACP) → Acyl carrier protein + 1,2-dihexadecanoyl-sn-glycerol 3-phosphate in the cytosol. 1-hexadecanoyl-sn-glycerol 3-phosphate O-acyltransferase (n-C16:0) (EC 2.3.1.51), encoded by WP_072736646.1 or WP_072737719.1 or WP_072738435.1.
- Glycerol 3-phosphate + Cis-hexadec-9-enoyl-[acyl-carrier protein] (n-C16:1) → 1-hexadec-9-enoyl-sn-glycerol 3-phosphate + Acyl carrier protein in the cytosol. Glycerol-3-phosphate acyltransferase (C16:1) (EC 2.3.1.15), no gene assigned.
- 1-hexadec-9-enoyl-sn-glycerol 3-phosphate + Cis-hexadec-9-enoyl-[acyl-carrier protein] (n-C16:1) → Acyl carrier protein + 1,2-dihexadec-9-enoyl-sn-glycerol 3-phosphate in the cytosol. 1-hexadec-7-enoyl-sn-glycerol 3-phosphate O-acyltransferase (n-C16:1) (EC 2.3.1.51), encoded by WP_072736646.1 or WP_072738435.1.
- Glycerol 3-phosphate + Octadecanoyl-ACP (n-C18:0ACP) → 1-octadecanoyl-sn-glycerol 3-phosphate + Acyl carrier protein in the cytosol. Glycerol-3-phosphate acyltransferase (C18:0) (EC 2.3.1.15), no gene assigned.
- 1-octadecanoyl-sn-glycerol 3-phosphate + Octadecanoyl-ACP (n-C18:0ACP) → Acyl carrier protein + 1,2-dioctadecanoyl-sn-glycerol 3-phosphate in the cytosol. 1-octadecanoyl-sn-glycerol 3-phosphate O-acyltransferase (n-C18:0) (EC 2.3.1.51), encoded by WP_072736646.1 or WP_072738435.1.
- Glycerol 3-phosphate + Cis-octadec-11-enoyl-[acyl-carrier protein] (n-C18:1) → 1-octadec-11-enoyl-sn-glycerol 3-phosphate + Acyl carrier protein in the cytosol. Glycerol-3-phosphate acyltransferase (C18:1) (EC 2.3.1.15), no gene assigned.
- 1-octadec-11-enoyl-sn-glycerol 3-phosphate + Cis-octadec-11-enoyl-[acyl-carrier protein] (n-C18:1) → Acyl carrier protein + 1,2-dioctadec-11-enoyl-sn-glycerol 3-phosphate in the cytosol. 1-octadec-7-enoyl-sn-glycerol 3-phosphate O-acyltransferase (n-C18:1) (EC 2.3.1.51), encoded by WP_072736646.1 or WP_072738435.1.
- Glycerol 3-phosphate + Nicotinamide adenine dinucleotide ⇌ Dihydroxyacetone phosphate + H+ + Nicotinamide adenine dinucleotide - reduced in the cytosol. Glycerol-3-phosphate dehydrogenase (NAD) (EC 1.1.1.94), encoded by WP_072737242.1 or WP_072737486.1 or WP_072740279.1 or WP_083342943.1.
- 2-tetradecanoyl-sn-glycerol 3-phosphate + H2O → Glycerol 3-phosphate + 2 H+ + Tetradecanoate (n-C14:0) in the cytosol. Lysophospholipase L2 (2-acylglycerophosphotidate, n-C14:0) (EC 3.1.1.5), no gene assigned.
- 2-Acyl-sn-glycero-3-phosphoethanolamine (n-C14:0) + ATP + Tetradecanoate (n-C14:0) → AMP + Phosphatidylethanolamine (ditetradecanoyl, n-C14:0) + Diphosphate in the cytosol. 2-acyl-glycerophospho-ethanolamine acyltransferase (n-C14:0), encoded by WP_072736799.1.
- 2-Acyl-sn-glycero-3-phosphoglycerol (n-C14:0) + ATP + Tetradecanoate (n-C14:0) → AMP + Phosphatidylglycerol (ditetradecanoyl, n-C14:0) + Diphosphate in the cytosol. 2-acyl-glycerophospho-glycerol acyltransferase (n-C14:0), encoded by WP_072736799.1.
- 2-tetradec-7-enoyl-sn-glycerol 3-phosphate + H2O → Glycerol 3-phosphate + 2 H+ + Tetradecenoate (n-C14:1) in the cytosol. Lysophospholipase L2 (2-acylglycerophosphotidate, n-C14:1) (EC 3.1.1.5), no gene assigned.
- 2-hexadec-9-enoyl-sn-glycerol 3-phosphate + H2O → Glycerol 3-phosphate + 2 H+ + Hexadecenoate (n-C16:1) in the cytosol. Lysophospholipase L2 (2-acylglycerophosphotidate, n-C16:1), no gene assigned.
- 2-octadec-11-enoyl-sn-glycerol 3-phosphate + H2O → Glycerol 3-phosphate + 2 H+ + Octadecenoate (n-C18:1) in the cytosol. Lysophospholipase L2 (2-acylglycerophosphotidate, n-C18:1), no gene assigned.
- 2-Acyl-sn-glycero-3-phosphoethanolamine (n-C16:0) + H2O → Sn-Glycero-3-phosphoethanolamine + H+ + Hexadecanoate (n-C16:0) in the cytosol. Lysophospholipase L2 (2-acylglycerophosphoethanolamine, n-C16:0) (EC 3.1.1.5), encoded by WP_072737236.1.
- Sn-Glycero-3-phosphoethanolamine + H2O → Ethanolamine + Glycerol 3-phosphate + H+ in the cytosol. Glycerophosphodiester phosphodiesterase (Glycerophosphoethanolamine) (EC 3.1.4.46), encoded by WP_072737477.1.
- 2-Acyl-sn-glycero-3-phosphoethanolamine (n-C16:0) + ATP + Hexadecanoate (n-C16:0) → AMP + Phosphatidylethanolamine (dihexadecanoyl, n-C16:0) + Diphosphate in the cytosol. 2-acyl-glycerophospho-ethanolamine acyltransferase (n-C16:0) (EC 2.3.1.40), encoded by WP_072736799.1.
- 2-Acyl-sn-glycero-3-phosphoglycerol (n-C16:0) + ATP + Hexadecanoate (n-C16:0) → AMP + Phosphatidylglycerol (dihexadecanoyl, n-C16:0) + Diphosphate in the cytosol. 2-acyl-glycerophospho-glycerol acyltransferase (n-C16:0), encoded by WP_072736799.1.
- 2-Acyl-sn-glycero-3-phosphoethanolamine (n-C18:0) + H2O → Sn-Glycero-3-phosphoethanolamine + H+ + Octadecanoate (n-C18:0) in the cytosol. Lysophospholipase L2 (2-acylglycerophosphoethanolamine, n-C18:0) (EC 3.1.1.5), encoded by WP_072737236.1.
- 2-Acyl-sn-glycero-3-phosphoethanolamine (n-C18:0) + ATP + Octadecanoate (n-C18:0) → AMP + Phosphatidylethanolamine (dioctadecanoyl, n-C18:0) + Diphosphate in the cytosol. 2-acyl-glycerophospho-ethanolamine acyltransferase (n-C18:0) (EC 2.3.1.40), encoded by WP_072736799.1.
- 2-Acyl-sn-glycero-3-phosphoglycerol (n-C18:0) + ATP + Octadecanoate (n-C18:0) → AMP + Phosphatidylglycerol (dioctadecanoyl, n-C18:0) + Diphosphate in the cytosol. 2-acyl-glycerophospho-glycerol acyltransferase (n-C18:0), encoded by WP_072736799.1.
- H2O + 1,2-dioctadecanoyl-sn-glycerol 3-phosphate → 1,2-Diacyl-sn-glycerol (dioctadecanoyl, n-C18:0) + Phosphate in the periplasm. Phosphatidate phosphatase (periplasmic, n-C18:0), no gene assigned.
- H2O + 1,2-didodecanoyl-sn-glycerol 3-phosphate → 2-dodecanoyl-sn-glycerol 3-phosphate + Dodecanoate (n-C12:0) in the periplasm. Phospholipase A1 (phosphatidate, n-C12:0) (periplasm) (EC 3.1.1.32), no gene assigned.
- H2O + 1,2-ditetradecanoyl-sn-glycerol 3-phosphate → 2-tetradecanoyl-sn-glycerol 3-phosphate + Tetradecanoate (n-C14:0) in the periplasm. Phospholipase A1 (phosphatidate, n-C14:0) (periplasm) (EC 3.1.1.32), no gene assigned.
- H2O + 1,2-ditetradec-7-enoyl-sn-glycerol 3-phosphate → 2-tetradec-7-enoyl-sn-glycerol 3-phosphate + Tetradecenoate (n-C14:1) in the periplasm. Phospholipase A1 (phosphatidate, n-C14:1) (periplasm) (EC 3.1.1.32), no gene assigned.
- H2O + 1,2-dihexadec-9-enoyl-sn-glycerol 3-phosphate → 2-hexadec-9-enoyl-sn-glycerol 3-phosphate + Hexadecenoate (n-C16:1) in the periplasm. Phospholipase A1 (phosphatidate, n-C16:1) (periplasm), no gene assigned.
- H2O + 1,2-dioctadec-11-enoyl-sn-glycerol 3-phosphate → 2-octadec-11-enoyl-sn-glycerol 3-phosphate + Octadecenoate (n-C18:1) in the periplasm. Phospholipase A1 (phosphatidate, n-C18:1) (periplasm), no gene assigned.
- H2O + Phosphatidylethanolamine (didodecanoyl, n-C12:0) → 2-Acyl-sn-glycero-3-phosphoethanolamine (n-C12:0) + Dodecanoate (n-C12:0) + H+ in the periplasm. Phospholipase A1 (phosphatidylethanolamine, n-C12:0) (periplasm), no gene assigned.
- H2O + Phosphatidylethanolamine (ditetradecanoyl, n-C14:0) → 2-Acyl-sn-glycero-3-phosphoethanolamine (n-C14:0) + H+ + Tetradecanoate (n-C14:0) in the periplasm. Phospholipase A1 (phosphatidylethanolamine, n-C14:0) (periplasm), no gene assigned.
- H2O + Phosphatidylethanolamine (ditetradec-7-enoyl, n-C14:1) → 2-Acyl-sn-glycero-3-phosphoethanolamine (n-C14:1) + H+ + Tetradecenoate (n-C14:1) in the periplasm. Phospholipase A1 (phosphatidylethanolamine, n-C14:1) (periplasm), no gene assigned.
- H2O + Phosphatidylethanolamine (dihexadecanoyl, n-C16:0) → 2-Acyl-sn-glycero-3-phosphoethanolamine (n-C16:0) + H+ + Hexadecanoate (n-C16:0) in the periplasm. Phospholipase A1 (phosphatidylethanolamine, n-C16:0) (periplasm) (EC 3.1.1.32), no gene assigned.
- H2O + Phosphatidylethanolamine (dihexadec-9enoyl, n-C16:1) → 2-Acyl-sn-glycero-3-phosphoethanolamine (n-C16:1) + H+ + Hexadecenoate (n-C16:1) in the periplasm. Phospholipase A1 (phosphatidylethanolamine, n-C16:1) (periplasm), no gene assigned.
- H2O + Phosphatidylethanolamine (dioctadecanoyl, n-C18:0) → 2-Acyl-sn-glycero-3-phosphoethanolamine (n-C18:0) + H+ + Octadecanoate (n-C18:0) in the periplasm. Phospholipase A1 (phosphatidylethanolamine, n-C18:0) (periplasm) (EC 3.1.1.32), no gene assigned.
- H2O + Phosphatidylethanolamine (dioctadec-11-enoyl, n-C18:1) → 2-Acyl-sn-glycero-3-phosphoethanolamine (n-C18:1) + H+ + Octadecenoate (n-C18:1) in the periplasm. Phospholipase A1 (phosphatidylethanolamine, n-C18:1) (periplasm), no gene assigned.
- H2O + Phosphatidylglycerol (didodecanoyl, n-C12:0) → 2-Acyl-sn-glycero-3-phosphoglycerol (n-C12:0) + Dodecanoate (n-C12:0) + H+ in the periplasm. Phospholipase A1 (phosphatidylglycerol, n-C12:0) (periplasm), no gene assigned.
- H2O + Phosphatidylglycerol (ditetradecanoyl, n-C14:0) → 2-Acyl-sn-glycero-3-phosphoglycerol (n-C14:0) + H+ + Tetradecanoate (n-C14:0) in the periplasm. Phospholipase A1 (phosphatidylglycerol, n-C14:0) (periplasm), no gene assigned.
- H2O + Phosphatidylglycerol (ditetradec-7-enoyl, n-C14:1) → 2-Acyl-sn-glycero-3-phosphoglycerol (n-C14:1) + H+ + Tetradecenoate (n-C14:1) in the periplasm. Phospholipase A1 (phosphatidylglycerol, n-C14:1) (periplasm), no gene assigned.
- H2O + Phosphatidylglycerol (dihexadecanoyl, n-C16:0) → 2-Acyl-sn-glycero-3-phosphoglycerol (n-C16:0) + H+ + Hexadecanoate (n-C16:0) in the periplasm. Phospholipase A1 (phosphatidylglycerol, n-C16:0) (periplasm), no gene assigned.
- H2O + Phosphatidylglycerol (dihexadec-9-enoyl, n-C16:1) → 2-Acyl-sn-glycero-3-phosphoglycerol (n-C16:1) + H+ + Hexadecenoate (n-C16:1) in the periplasm. Phospholipase A1 (phosphatidylglycerol, n-C16:1) (periplasm), no gene assigned.
- H2O + Phosphatidylglycerol (dioctadecanoyl, n-C18:0) → 2-Acyl-sn-glycero-3-phosphoglycerol (n-C18:0) + H+ + Octadecanoate (n-C18:0) in the periplasm. Phospholipase A1 (phosphatidylglycerol, n-C18:0) (periplasm), no gene assigned.
- H2O + Phosphatidylglycerol (dioctadec-11-enoyl, n-C18:1) → 2-Acyl-sn-glycero-3-phosphoglycerol (n-C18:1) + H+ + Octadecenoate (n-C18:1) in the periplasm. Phospholipase A1 (phosphatidylglycerol, n-C18:1) (periplasm), no gene assigned.
- H2O + Cdp diacylglycerol (C16:0, C19:0) → CMP + 2 H+ + 1,2-sn-glycerol 3-phosphate in the cytosol. CDP-Diacylglycerol pyrophostatase (C16:0, C19:0), no gene assigned.
- CTP + H+ + 1,2-sn-glycerol 3-phosphate → Diphosphate + Cdp diacylglycerol (C16:0, C19:0) in the cytosol. CDP-diacylglycerol synthetase (C16:0, C19:0), encoded by WP_083343267.1.
- H2O + Cdp diacylglycerol (C19:0, C19:0) → CMP + 2 H+ + 1,2-sn-glycerol 3-phosphate in the cytosol. CDAPPA190, no gene assigned.
- CTP + H+ + 1,2-sn-glycerol 3-phosphate → Diphosphate + Cdp diacylglycerol (C19:0, C19:0) in the cytosol. DASYN190190, encoded by WP_083343267.1.